Organism: Alternaria alternata. Proteins placed by automatic annotation (unreviewed entries).

Member: lycopene beta-cyclase (EC 5.5.1.19); 15-cis-phytoene synthase (EC 2.5.1.32). Genes: CC77DRAFT_1026898 (A0A177E184)
  gamma-carotene = all-trans-beta-carotene [RHEA:32239]
  all-trans-lycopene = gamma-carotene [RHEA:32219]
  2 (2E,6E,10E)-geranylgeranyl diphosphate = 15-cis-phytoene + 2 diphosphate [RHEA:34475]

Pathway: beta-carotene biosynthesis (carotenoid biosynthesis) in Alternaria alternata.
